A KEGG organism pathway
Organism: Roseivivax sp. THAF197b (Prokaryotes > Bacteria > Alphaproteobacteria > Roseivivax)
Projected from a reference pathway through KEGG orthologs, so not all of it need apply to this organism.

Reaction sequence 1
1. Benzoate => (1R,6S)-1,6-Dihydroxycyclohexa-2,4-diene-1-carboxylate. Benzoate + NADH + H+ + Oxygen <=> (1R,6S)-1,6-Dihydroxycyclohexa-2,4-diene-1-carboxylate + NAD+ (R05621, EC 1.14.12.10). Catalysed by benzoate/toluate 1,2-dioxygenase subunit alpha: cbdA (FIV09_19515); benzoate/toluate 1,2-dioxygenase subunit beta: cbdB (FIV09_19520); benzoate/toluate 1,2-dioxygenase reductase component: benC (FIV09_19525).
2. (1R,6S)-1,6-Dihydroxycyclohexa-2,4-diene-1-carboxylate => Catechol. (1R,6S)-1,6-Dihydroxycyclohexa-2,4-diene-1-carboxylate + NAD+ <=> Catechol + NADH + CO2 + H+ (R00813, EC 1.3.1.25). Catalysed by dihydroxycyclohexadiene carboxylate dehydrogenase: ycdF3 (FIV09_19530).
3. New starting compound: Toluate => cis-1,2-Dihydroxy-4-methylcyclohexa-3,5-diene-1-carboxylate. Toluate + Oxygen + NADH + H+ <=> cis-1,2-Dihydroxy-4-methylcyclohexa-3,5-diene-1-carboxylate + NAD+ (R05290, EC 1.14.12.-). Catalysed by benzoate/toluate 1,2-dioxygenase subunit alpha: cbdA; benzoate/toluate 1,2-dioxygenase subunit beta: cbdB; benzoate/toluate 1,2-dioxygenase reductase component: benC.
4. cis-1,2-Dihydroxy-4-methylcyclohexa-3,5-diene-1-carboxylate => 4-Methylcatechol. cis-1,2-Dihydroxy-4-methylcyclohexa-3,5-diene-1-carboxylate + NAD+ <=> 4-Methylcatechol + CO2 + NADH + H+ (R05292, EC 1.3.1.67). Catalysed by dihydroxycyclohexadiene carboxylate dehydrogenase: ycdF3.
5. New starting compound: o-Toluate => 1,2-Dihydroxy-6-methylcyclohexa-3,5-dienecarboxylate. o-Toluate + Oxygen + NADH + H+ <=> 1,2-Dihydroxy-6-methylcyclohexa-3,5-dienecarboxylate + NAD+ (R05428, EC 1.14.12.-). Catalysed by benzoate/toluate 1,2-dioxygenase subunit alpha: cbdA; benzoate/toluate 1,2-dioxygenase subunit beta: cbdB; benzoate/toluate 1,2-dioxygenase reductase component: benC.
6. 1,2-Dihydroxy-6-methylcyclohexa-3,5-dienecarboxylate => 2,3-Dihydroxytoluene. 1,2-Dihydroxy-6-methylcyclohexa-3,5-dienecarboxylate + NAD+ <=> 2,3-Dihydroxytoluene + NADH + CO2 + H+ (R05314, EC 1.3.1.68). Catalysed by dihydroxycyclohexadiene carboxylate dehydrogenase: ycdF3.
7. New starting compound: m-Methylbenzoate => 1,6-Dihydroxy-5-methylcyclohexa-2,4-dienecarboxylate. m-Methylbenzoate + NADH + Oxygen + H+ <=> 1,6-Dihydroxy-5-methylcyclohexa-2,4-dienecarboxylate + NAD+ (R05665, EC 1.14.12.-). Catalysed by benzoate/toluate 1,2-dioxygenase subunit alpha: cbdA; benzoate/toluate 1,2-dioxygenase subunit beta: cbdB; benzoate/toluate 1,2-dioxygenase reductase component: benC.
8. 1,6-Dihydroxy-5-methylcyclohexa-2,4-dienecarboxylate => 2,3-Dihydroxytoluene. 1,6-Dihydroxy-5-methylcyclohexa-2,4-dienecarboxylate + NAD+ <=> 2,3-Dihydroxytoluene + CO2 + NADH + H+ (R05309, EC 1.3.1.-). Catalysed by dihydroxycyclohexadiene carboxylate dehydrogenase: ycdF3.

Further reactions
* 4-Methylcatechol => 2-Hydroxy-5-methyl-cis,cis-muconic semialdehyde. 4-Methylcatechol + Oxygen <=> 2-Hydroxy-5-methyl-cis,cis-muconic semialdehyde (R05295, EC 1.13.11.2). Catalysed by catechol 2,3-dioxygenase: catE (FIV09_03495).
* Toluate => cis-1,2-Dihydroxy-4-methylcyclohexa-3,5-diene-1-carboxylate. Toluate + Oxygen + NADPH + H+ <=> cis-1,2-Dihydroxy-4-methylcyclohexa-3,5-diene-1-carboxylate + NADP+ (R05291, EC 1.14.12.-). Catalysed by benzoate/toluate 1,2-dioxygenase subunit alpha: cbdA; benzoate/toluate 1,2-dioxygenase subunit beta: cbdB; benzoate/toluate 1,2-dioxygenase reductase component: benC.
* cis-1,2-Dihydroxy-4-methylcyclohexa-3,5-diene-1-carboxylate => 4-Methylcatechol. cis-1,2-Dihydroxy-4-methylcyclohexa-3,5-diene-1-carboxylate + NADP+ <=> 4-Methylcatechol + CO2 + NADPH + H+ (R05293, EC 1.3.1.67). Catalysed by dihydroxycyclohexadiene carboxylate dehydrogenase: ycdF3.
* 2,3-Dihydroxytoluene => 2-Hydroxy-6-keto-2,4-heptadienoate. 2,3-Dihydroxytoluene + Oxygen <=> 2-Hydroxy-6-keto-2,4-heptadienoate (R04089, EC 1.13.11.2). Catalysed by catechol 2,3-dioxygenase: catE.

Compounds on the reference map, across all species
Pyruvate; Acetyl-CoA; Acetaldehyde; Propanoyl-CoA; Propanal; 2-Hydroxy-2,4-pentadienoate; Toluate; 2,3-Dihydroxytoluene; 4-Hydroxy-2-oxopentanoate; 2-Hydroxy-6-keto-2,4-heptadienoate; p-Cymene; p-Cumic alcohol; 4-Isopropylbenzaldehyde; p-Cumate; cis-2,3-Dihydroxy-2,3-dihydro-p-cumate; 2,3-Dihydroxy-p-cumate; 2-Hydroxy-3-carboxy-6-oxo-7-methylocta-2,4-dienoate; 2-Hydroxy-6-oxo-7-methylocta-2,4-dienoate; 1,6-Dihydroxy-5-methylcyclohexa-2,4-dienecarboxylate; cis-1,2-Dihydroxy-4-methylcyclohexa-3,5-diene-1-carboxylate; 4-Methylcatechol; 1,2-Dihydroxy-6-methylcyclohexa-3,5-dienecarboxylate; p-Xylene; 4-Methylbenzyl alcohol; p-Tolualdehyde; 2-Hydroxy-5-methyl-cis,cis-muconic semialdehyde; 4-Hydroxy-2-oxohexanoic acid; m-Xylene; 3-Methylbenzaldehyde; m-Methylbenzoate; o-Xylene; 2-Methylbenzyl alcohol; 2-Methylbenzaldehyde; o-Toluate; 3-Methylbenzyl alcohol; 2-Hydroxy-5-methyl-cis,cis-muconate; 2-Oxo-5-methyl-cis-muconate; 2-Hydroxy-cis-hex-2,4-dienoate

This pathway is Xylene degradation - Roseivivax sp. THAF197b.
KEGG pathway rot00622
Class: Metabolism > Xenobiotics biodegradation and metabolism

Modules complete in this genome
* Benzoate degradation, benzoate => catechol / methylbenzoate => methylcatechol (M00551)

Related pathways
* Glycolysis / Gluconeogenesis; Citrate cycle (TCA cycle); Toluene degradation; Propanoate metabolism
